Organism: Physcomitrium patens
Source: MapMan bin assignment (PLAZA 5.0)

Genes assigned to this bin (9):
- LOC112278705 (receptor-like serine/threonine-protein kinase ALE2)
- LOC112281275 (uncharacterized LOC112281275)
- LOC112283000 (receptor-like serine/threonine-protein kinase ALE2)
- LOC112283806 (putative serine/threonine-protein kinase PBL23)
- LOC112286765 (receptor-like serine/threonine-protein kinase ALE2)
- LOC112287659 (receptor-like serine/threonine-protein kinase ALE2)
- LOC112288085 (receptor-like serine/threonine-protein kinase ALE2)
- LOC112291425 (receptor-like serine/threonine-protein kinase ALE2)
- LOC112291448 (receptor-like serine/threonine-protein kinase ALE2)

MapMan bin: Protein modification > phosphorylation > TKL protein kinase superfamily > protein kinase (Extensin)
Identifier: 18.4.1.18
Parent bin: Protein modification > phosphorylation > TKL protein kinase superfamily
